Organism: Takifugu bimaculatus. Proteins placed by automatic annotation (unreviewed entries).

Sub-pathway: D-glucuronate from myo-inositol
Step 1 of 1: inositol oxygenase (EC 1.13.99.1). Genes: fugu_012136 (A0A4Z2C9L8)
  myo-inositol + O2 = D-glucuronate + H2O + H(+) [RHEA:23696]

Pathway: myo-inositol degradation into D-glucuronate (polyol metabolism) in Takifugu bimaculatus.
